Pathway: beta-Lactam resistance - Mycolicibacter terrae
KEGG pathway mter01501
Organism: Mycolicibacter terrae (Prokaryotes > Bacteria > Actinomycetota > Mycolicibacter)
The steps and any description are KEGG's general ones. This genome's genes are matched to them by orthology.
Class: Human Diseases > Drug resistance: antimicrobial

[Interactions and regulation (reference wiring, genes placed by orthology)]
- Key: -> activation, -| inhibition, => induced expression, =| repressed expression, --- binding, -+- dissociation, ..> indirect effect, -/- lost interaction, ... state change.
- 4434518_00206 [nagZ] -| blaI (indirect effect)
- beta-Lactam antibiotics -| pbpB
- beta-Lactam antibiotics -> 4434518_01890 [blaR1]
- 4434518_01890 [blaR1] -| blaI

[Genes]
- 4434518_00206: glycosyl hydrolase 3 [K01207; EC 3.2.1.52]
- 4434518_01890: peptidase M48, Ste24p [K02172]
- blaI (4434518_01891): transcriptional regulator [K02171]
- pbpB (4434518_01666): penicillin-binding membrane protein PbpB [K03587; EC 3.4.16.4]
